Lelliottia_amnigena_S20_bc20_testmultiplegenomes (TheMEMOLab/SalmonMicrobialGenomeAtlas_SMGA): Reactions with no subsystem
Organism: Lelliottia amnigena
27 reactions and 156 genes.

- arsenate + 2 Reduced glutathione -> arsenite + Oxidized glutathione + Water in the cytosol. arsenate reductase (EC 1.20.4.1), encoded by Lelliottia_amnigena_S20_bc20__testmultiplegenomes.RAST.CDS.7331 or Lelliottia_amnigena_S20_bc20__testmultiplegenomes.RAST.CDS.7330.
- ADP [cytosol] + 4 proton [extracellular space] + hydrogenphosphate [cytosol] <-> ATP [cytosol] + Water [cytosol] + 3 proton [cytosol]. ATP synthase (four protons for one ATP) (EC 3.6.3.14), encoded by Lelliottia_amnigena_S20_bc20__testmultiplegenomes.RAST.CDS.4248 or Lelliottia_amnigena_S20_bc20__testmultiplegenomes.RAST.CDS.4247 or (Lelliottia_amnigena_S20_bc20__testmultiplegenomes.RAST.CDS.4252 and Lelliottia_amnigena_S20_bc20__testmultiplegenomes.RAST.CDS.4249 and Lelliottia_amnigena_S20_bc20__testmultiplegenomes.RAST.CDS.4251 and Lelliottia_amnigena_S20_bc20__testmultiplegenomes.RAST.CDS.4245 and Lelliottia_amnigena_S20_bc20__testmultiplegenomes.RAST.CDS.4253 and Lelliottia_amnigena_S20_bc20__testmultiplegenomes.RAST.CDS.4250) or Lelliottia_amnigena_S20_bc20__testmultiplegenomes.RAST.CDS.4246.
- 3 (2,3-Dihydroxybenzoyl)adenylate + 3 L-seryl-AMP -> 6 AMP + Enterochelin + 9 proton in the cytosol. enterochelin synthase, encoded by Lelliottia_amnigena_S20_bc20__testmultiplegenomes.RAST.CDS.8287.
- Formate [cytosol] + 3 proton [cytosol] + Ubiquinone-8 [cytosol] -> Carbon dioxide [cytosol] + 2 proton [extracellular space] + Ubiquinol-8 [cytosol]. formate dehydrogenase (quinone-8: 2 protons) (EC 1.2.2.1), encoded by Lelliottia_amnigena_S20_bc20__testmultiplegenomes.RAST.CDS.4177 and (Lelliottia_amnigena_S20_bc20__testmultiplegenomes.RAST.CDS.4830 or Lelliottia_amnigena_S20_bc20__testmultiplegenomes.RAST.CDS.6912 or Lelliottia_amnigena_S20_bc20__testmultiplegenomes.RAST.CDS.6914 or Lelliottia_amnigena_S20_bc20__testmultiplegenomes.RAST.CDS.6911 or Lelliottia_amnigena_S20_bc20__testmultiplegenomes.RAST.CDS.6915 or Lelliottia_amnigena_S20_bc20__testmultiplegenomes.RAST.CDS.4832 or Lelliottia_amnigena_S20_bc20__testmultiplegenomes.RAST.CDS.4831 or Lelliottia_amnigena_S20_bc20__testmultiplegenomes.RAST.CDS.6913) and (Lelliottia_amnigena_S20_bc20__testmultiplegenomes.RAST.CDS.6924 or Lelliottia_amnigena_S20_bc20__testmultiplegenomes.RAST.CDS.6927 or Lelliottia_amnigena_S20_bc20__testmultiplegenomes.RAST.CDS.6922 or Lelliottia_amnigena_S20_bc20__testmultiplegenomes.RAST.CDS.6925 or Lelliottia_amnigena_S20_bc20__testmultiplegenomes.RAST.CDS.4175 or Lelliottia_amnigena_S20_bc20__testmultiplegenomes.RAST.CDS.6926 or Lelliottia_amnigena_S20_bc20__testmultiplegenomes.RAST.CDS.4176 or Lelliottia_amnigena_S20_bc20__testmultiplegenomes.RAST.CDS.6921 or Lelliottia_amnigena_S20_bc20__testmultiplegenomes.RAST.CDS.6920 or Lelliottia_amnigena_S20_bc20__testmultiplegenomes.RAST.CDS.6923) and (Lelliottia_amnigena_S20_bc20__testmultiplegenomes.RAST.CDS.5908 or Lelliottia_amnigena_S20_bc20__testmultiplegenomes.RAST.CDS.5919 or Lelliottia_amnigena_S20_bc20__testmultiplegenomes.RAST.CDS.5910 or Lelliottia_amnigena_S20_bc20__testmultiplegenomes.RAST.CDS.5913 or Lelliottia_amnigena_S20_bc20__testmultiplegenomes.RAST.CDS.5916 or Lelliottia_amnigena_S20_bc20__testmultiplegenomes.RAST.CDS.5917 or Lelliottia_amnigena_S20_bc20__testmultiplegenomes.RAST.CDS.5915 or Lelliottia_amnigena_S20_bc20__testmultiplegenomes.RAST.CDS.5914) and (Lelliottia_amnigena_S20_bc20__testmultiplegenomes.RAST.CDS.5920 or Lelliottia_amnigena_S20_bc20__testmultiplegenomes.RAST.CDS.6919 or Lelliottia_amnigena_S20_bc20__testmultiplegenomes.RAST.CDS.5922 or Lelliottia_amnigena_S20_bc20__testmultiplegenomes.RAST.CDS.5923 or Lelliottia_amnigena_S20_bc20__testmultiplegenomes.RAST.CDS.5921 or Lelliottia_amnigena_S20_bc20__testmultiplegenomes.RAST.CDS.6918) and Lelliottia_amnigena_S20_bc20__testmultiplegenomes.RAST.CDS.4178 and (Lelliottia_amnigena_S20_bc20__testmultiplegenomes.RAST.CDS.6917 or Lelliottia_amnigena_S20_bc20__testmultiplegenomes.RAST.CDS.6916 or Lelliottia_amnigena_S20_bc20__testmultiplegenomes.RAST.CDS.5924 or Lelliottia_amnigena_S20_bc20__testmultiplegenomes.RAST.CDS.5925).
- Reduced FMN + Isethionic acid + O2 -> FMN + glycolaldehyde + Water + proton + Sulfite in the cytosol. FMNH2-dependent monooxygenase (EC 1.14.14.5), encoded by Lelliottia_amnigena_S20_bc20__testmultiplegenomes.RAST.CDS.7564 or Lelliottia_amnigena_S20_bc20__testmultiplegenomes.RAST.CDS.7565.
- 0.00280616 10-Formyltetrahydrofolate + 0.00280616 2-Demethylmenaquinone 8 + 0.00280616 5-Methyltetrahydrofolate + 0.00280616 acyl carrier protein + 0.0250106 Peptidoglycan polymer (n subunits) + 0.00280616 Adenosylcobalamin + 0.427934 L-alanine + 0.00280616 S-Adenosyl-L-methionine + 0.246697 L-arginine + 0.200831 L-asparagine + 0.200831 L-aspartate + 40.1102 ATP + 0.00280616 Biotin + 0.00280616 calcium(2+) + 0.00280616 Chloride + 0.0311453 cardiolipin (tetraoctadecanoyl, n-C18:0) + 0.00280616 Coenzyme A + 0.00280616 Co2+ + 0.0250106 core oligosaccharide lipid A + 0.0841036 CTP + 0.00280616 Cu2+ + 0.0761465 L-cysteine + 0.015091 dATP + 0.0169494 dCTP + 0.0169494 dGTP + DNA replication + 0.015091 dTTP + 0.00280616 Flavin adenine dinucleotide oxidized + 0.00280616 Fe2+ + 0.00280616 Fe3+ + 0.00280616 FMN + 0.219088 L-glutamine + 0.219088 L-glutamate + 0.50987 Glycine + 0.00280616 Reduced glutathione + 0.135407 GTP + 35.5403 Water + 0.0792636 L-histidine + 0.241799 L-isoleucine + 0.00280616 potassium + 0.375389 L-leucine + 0.285438 L-lysine + 0.127801 L-methionine + 0.00280616 magnesium + 0.00280616 Mn2+ + 0.00280616 Menaquinone 8 + 0.00280616 Nicotinamide adenine dinucleotide + 0.00280616 Nicotinamide adenine dinucleotide phosphate + 0.0311453 phosphatidylethanolamine (dioctadecanoyl, n-C18:0) + 0.0311453 Phosphatidylglycerol (dioctadecanoyl, n-C18:0) + 0.154519 L-phenylalanine + 0.00280616 Protoheme + 0.184355 L-proline + Protein biosynthesis + 0.00280616 Putrescine + 0.00280616 Pyridoxal 5-phosphate + 0.00280616 Ubiquinone-8 + 0.00280616 Riboflavin + RNA transcription + 0.179456 L-serine + 0.00280616 Siroheme + 0.00280616 sulfate + 0.00280616 Spermidine + 0.00280616 5,6,7,8-Tetrahydrofolate + 0.00280616 Thiamine diphosphate + 0.211073 L-threonine + 0.0472019 L-tryptophan + 0.120677 L-tyrosine + 0.00280616 UDP-N-acetyl-alpha-D-glucosamine(2-) + 0.0250106 Undecaprenyl diphosphate + 0.0908319 UTP + 0.352233 L-valine + 0.00280616 Zinc -> 0.0250106 Peptidoglycan polymer (n-1 subunits) + 40 ADP + 0.00280616 apoprotein + Produced biomass + 0.00280616 Cobinamide + 0.00280616 5,6-Dimethylbenzimidazole + 40 proton + 39.9972 hydrogenphosphate + 0.484599 Diphosphate in the cytosol. bio1, no gene assigned.
- Reduced FMN + methanesulfonate + O2 -> formaldehyde + FMN + Water + proton + Sulfite in the cytosol. FMNH2-dependent monooxygenase (methanesulfonate) (EC 1.14.14.34, 1.14.14.5, 1.14.14.), encoded by Lelliottia_amnigena_S20_bc20__testmultiplegenomes.RAST.CDS.7565 or Lelliottia_amnigena_S20_bc20__testmultiplegenomes.RAST.CDS.7564.
- ethanesulfonate + Reduced FMN + O2 -> Acetaldehyde + FMN + Water + proton + Sulfite in the cytosol. FMNH2-dependent monooxygenase (ethanesulfonate), encoded by Lelliottia_amnigena_S20_bc20__testmultiplegenomes.RAST.CDS.7565 or Lelliottia_amnigena_S20_bc20__testmultiplegenomes.RAST.CDS.7564.
- butanesulfonate + Reduced FMN + O2 -> Butanal + FMN + Water + proton + Sulfite in the cytosol. FMNH2-dependent monooxygenase (butanesulfonate) (EC 1.14.14.5), encoded by Lelliottia_amnigena_S20_bc20__testmultiplegenomes.RAST.CDS.7565 or Lelliottia_amnigena_S20_bc20__testmultiplegenomes.RAST.CDS.7564.
- Reduced FMN + O2 + sulfoacetate -> FMN + glyoxylate + Water + proton + Sulfite in the cytosol. FMNH2-dependent monooxygenase (sulfoacetate), encoded by Lelliottia_amnigena_S20_bc20__testmultiplegenomes.RAST.CDS.7565 or Lelliottia_amnigena_S20_bc20__testmultiplegenomes.RAST.CDS.7564.
- proton + Nicotinamide adenine dinucleotide phosphate - reduced + Riboflavin -> Nicotinamide adenine dinucleotide phosphate + Reduced riboflavin in the cytosol. flavin reductase (EC 1.5.1.30, 1.5.1.41), encoded by Lelliottia_amnigena_S20_bc20__testmultiplegenomes.RAST.CDS.3958 or Lelliottia_amnigena_S20_bc20__testmultiplegenomes.RAST.CDS.3959.
- proton + Nicotinamide adenine dinucleotide - reduced + Riboflavin -> Nicotinamide adenine dinucleotide + Reduced riboflavin in the cytosol. flavin reductase (NAD) (EC 1.5.1.36, 1.5.1.41), encoded by Lelliottia_amnigena_S20_bc20__testmultiplegenomes.RAST.CDS.3958 or Lelliottia_amnigena_S20_bc20__testmultiplegenomes.RAST.CDS.3959.
- Reduced ferredoxin + Nicotinamide adenine dinucleotide phosphate -> Oxidized ferredoxin + proton + Nicotinamide adenine dinucleotide phosphate - reduced in the cytosol. frdo (EC 1.18.1.2), encoded by Lelliottia_amnigena_S20_bc20__testmultiplegenomes.RAST.CDS.4126.
- Hydrogen [cytosol] + 2 proton [cytosol] + Ubiquinone-8 [cytosol] -> 2 proton [extracellular space] + Ubiquinol-8 [cytosol]. hydrogenase (ubiquinone-8: 2 protons), encoded by (Lelliottia_amnigena_S20_bc20__testmultiplegenomes.RAST.CDS.2559 or Lelliottia_amnigena_S20_bc20__testmultiplegenomes.RAST.CDS.2564 or Lelliottia_amnigena_S20_bc20__testmultiplegenomes.RAST.CDS.2558 or Lelliottia_amnigena_S20_bc20__testmultiplegenomes.RAST.CDS.2563 or Lelliottia_amnigena_S20_bc20__testmultiplegenomes.RAST.CDS.2560 or Lelliottia_amnigena_S20_bc20__testmultiplegenomes.RAST.CDS.2561 or Lelliottia_amnigena_S20_bc20__testmultiplegenomes.RAST.CDS.2562) and (Lelliottia_amnigena_S20_bc20__testmultiplegenomes.RAST.CDS.2556 or Lelliottia_amnigena_S20_bc20__testmultiplegenomes.RAST.CDS.2557) and Lelliottia_amnigena_S20_bc20__testmultiplegenomes.RAST.CDS.2565 and (Lelliottia_amnigena_S20_bc20__testmultiplegenomes.RAST.CDS.8039 or Lelliottia_amnigena_S20_bc20__testmultiplegenomes.RAST.CDS.8041 or Lelliottia_amnigena_S20_bc20__testmultiplegenomes.RAST.CDS.8038 or Lelliottia_amnigena_S20_bc20__testmultiplegenomes.RAST.CDS.839 or Lelliottia_amnigena_S20_bc20__testmultiplegenomes.RAST.CDS.8042 or Lelliottia_amnigena_S20_bc20__testmultiplegenomes.RAST.CDS.836 or Lelliottia_amnigena_S20_bc20__testmultiplegenomes.RAST.CDS.838 or Lelliottia_amnigena_S20_bc20__testmultiplegenomes.RAST.CDS.837 or Lelliottia_amnigena_S20_bc20__testmultiplegenomes.RAST.CDS.8040) and (Lelliottia_amnigena_S20_bc20__testmultiplegenomes.RAST.CDS.2570 or Lelliottia_amnigena_S20_bc20__testmultiplegenomes.RAST.CDS.2574) and Lelliottia_amnigena_S20_bc20__testmultiplegenomes.RAST.CDS.2555 and (Lelliottia_amnigena_S20_bc20__testmultiplegenomes.RAST.CDS.2575 or Lelliottia_amnigena_S20_bc20__testmultiplegenomes.RAST.CDS.2576).
- proton + Nicotinamide adenine dinucleotide - reduced + Ubiquinone-8 -> Nicotinamide adenine dinucleotide + Ubiquinol-8 in the cytosol. NADH dehydrogenase (ubiquinone-8 ), encoded by (Lelliottia_amnigena_S20_bc20__testmultiplegenomes.RAST.CDS.5932 or Lelliottia_amnigena_S20_bc20__testmultiplegenomes.RAST.CDS.7236 or Lelliottia_amnigena_S20_bc20__testmultiplegenomes.RAST.CDS.7235 or Lelliottia_amnigena_S20_bc20__testmultiplegenomes.RAST.CDS.7237) or Lelliottia_amnigena_S20_bc20__testmultiplegenomes.RAST.CDS.4797 or (Lelliottia_amnigena_S20_bc20__testmultiplegenomes.RAST.CDS.5788 or Lelliottia_amnigena_S20_bc20__testmultiplegenomes.RAST.CDS.5787).
- 4.5 proton [cytosol] + Nicotinamide adenine dinucleotide - reduced [cytosol] + Ubiquinone-8 [cytosol] -> 3.5 proton [extracellular space] + Nicotinamide adenine dinucleotide [cytosol] + Ubiquinol-8 [cytosol]. NADH dehydrogenase (ubiquinone-8 & 3.5 protons) (EC 1.6.5.3), encoded by (Lelliottia_amnigena_S20_bc20__testmultiplegenomes.RAST.CDS.1178 or Lelliottia_amnigena_S20_bc20__testmultiplegenomes.RAST.CDS.1179 or Lelliottia_amnigena_S20_bc20__testmultiplegenomes.RAST.CDS.1181 or Lelliottia_amnigena_S20_bc20__testmultiplegenomes.RAST.CDS.1177 or Lelliottia_amnigena_S20_bc20__testmultiplegenomes.RAST.CDS.1180) and (Lelliottia_amnigena_S20_bc20__testmultiplegenomes.RAST.CDS.1182 or Lelliottia_amnigena_S20_bc20__testmultiplegenomes.RAST.CDS.1183) and Lelliottia_amnigena_S20_bc20__testmultiplegenomes.RAST.CDS.1191 and Lelliottia_amnigena_S20_bc20__testmultiplegenomes.RAST.CDS.1196 and Lelliottia_amnigena_S20_bc20__testmultiplegenomes.RAST.CDS.1192 and (Lelliottia_amnigena_S20_bc20__testmultiplegenomes.RAST.CDS.1188 or Lelliottia_amnigena_S20_bc20__testmultiplegenomes.RAST.CDS.1186 or Lelliottia_amnigena_S20_bc20__testmultiplegenomes.RAST.CDS.1187) and Lelliottia_amnigena_S20_bc20__testmultiplegenomes.RAST.CDS.1176 and Lelliottia_amnigena_S20_bc20__testmultiplegenomes.RAST.CDS.1195 and (Lelliottia_amnigena_S20_bc20__testmultiplegenomes.RAST.CDS.1185 or Lelliottia_amnigena_S20_bc20__testmultiplegenomes.RAST.CDS.1184) and (Lelliottia_amnigena_S20_bc20__testmultiplegenomes.RAST.CDS.1177 or Lelliottia_amnigena_S20_bc20__testmultiplegenomes.RAST.CDS.1180 or Lelliottia_amnigena_S20_bc20__testmultiplegenomes.RAST.CDS.1178 or Lelliottia_amnigena_S20_bc20__testmultiplegenomes.RAST.CDS.1181 or Lelliottia_amnigena_S20_bc20__testmultiplegenomes.RAST.CDS.1179) and (Lelliottia_amnigena_S20_bc20__testmultiplegenomes.RAST.CDS.1189 or Lelliottia_amnigena_S20_bc20__testmultiplegenomes.RAST.CDS.1190) and Lelliottia_amnigena_S20_bc20__testmultiplegenomes.RAST.CDS.1175 and (Lelliottia_amnigena_S20_bc20__testmultiplegenomes.RAST.CDS.1193 or Lelliottia_amnigena_S20_bc20__testmultiplegenomes.RAST.CDS.1194).
- 2 proton [cytosol] + Nitrate [cytosol] + Ubiquinol-8 [cytosol] -> Water [cytosol] + 2 proton [extracellular space] + Nitrite [cytosol] + Ubiquinone-8 [cytosol]. Nitrate reductase (Ubiquinol-8), encoded by ((Lelliottia_amnigena_S20_bc20__testmultiplegenomes.RAST.CDS.5877 or Lelliottia_amnigena_S20_bc20__testmultiplegenomes.RAST.CDS.5876 or Lelliottia_amnigena_S20_bc20__testmultiplegenomes.RAST.CDS.5875 or Lelliottia_amnigena_S20_bc20__testmultiplegenomes.RAST.CDS.5874) and Lelliottia_amnigena_S20_bc20__testmultiplegenomes.RAST.CDS.5873 and (Lelliottia_amnigena_S20_bc20__testmultiplegenomes.RAST.CDS.5878 or Lelliottia_amnigena_S20_bc20__testmultiplegenomes.RAST.CDS.5883 or Lelliottia_amnigena_S20_bc20__testmultiplegenomes.RAST.CDS.5879 or Lelliottia_amnigena_S20_bc20__testmultiplegenomes.RAST.CDS.5880 or Lelliottia_amnigena_S20_bc20__testmultiplegenomes.RAST.CDS.5881 or Lelliottia_amnigena_S20_bc20__testmultiplegenomes.RAST.CDS.5882) and (Lelliottia_amnigena_S20_bc20__testmultiplegenomes.RAST.CDS.5872 or Lelliottia_amnigena_S20_bc20__testmultiplegenomes.RAST.CDS.5870 or Lelliottia_amnigena_S20_bc20__testmultiplegenomes.RAST.CDS.5871)) or (Lelliottia_amnigena_S20_bc20__testmultiplegenomes.RAST.CDS.2222 or Lelliottia_amnigena_S20_bc20__testmultiplegenomes.RAST.CDS.2218 or Lelliottia_amnigena_S20_bc20__testmultiplegenomes.RAST.CDS.2219 or Lelliottia_amnigena_S20_bc20__testmultiplegenomes.RAST.CDS.2220).
- 5 proton + 3 Nicotinamide adenine dinucleotide - reduced + Nitrite -> 2 Water + 3 Nicotinamide adenine dinucleotide + Ammonium in the cytosol. nitrite Reductase (NADH) (EC 1.7.1.15, 1.7.1.4), encoded by (Lelliottia_amnigena_S20_bc20__testmultiplegenomes.RAST.CDS.2218 or Lelliottia_amnigena_S20_bc20__testmultiplegenomes.RAST.CDS.2219 or Lelliottia_amnigena_S20_bc20__testmultiplegenomes.RAST.CDS.2222 or Lelliottia_amnigena_S20_bc20__testmultiplegenomes.RAST.CDS.2220) and (Lelliottia_amnigena_S20_bc20__testmultiplegenomes.RAST.CDS.3626 or Lelliottia_amnigena_S20_bc20__testmultiplegenomes.RAST.CDS.3627) and (Lelliottia_amnigena_S20_bc20__testmultiplegenomes.RAST.CDS.2206 or Lelliottia_amnigena_S20_bc20__testmultiplegenomes.RAST.CDS.2213 or Lelliottia_amnigena_S20_bc20__testmultiplegenomes.RAST.CDS.2208 or Lelliottia_amnigena_S20_bc20__testmultiplegenomes.RAST.CDS.2214 or Lelliottia_amnigena_S20_bc20__testmultiplegenomes.RAST.CDS.2209 or Lelliottia_amnigena_S20_bc20__testmultiplegenomes.RAST.CDS.3621 or Lelliottia_amnigena_S20_bc20__testmultiplegenomes.RAST.CDS.3622 or Lelliottia_amnigena_S20_bc20__testmultiplegenomes.RAST.CDS.2212 or Lelliottia_amnigena_S20_bc20__testmultiplegenomes.RAST.CDS.2205 or Lelliottia_amnigena_S20_bc20__testmultiplegenomes.RAST.CDS.3620 or Lelliottia_amnigena_S20_bc20__testmultiplegenomes.RAST.CDS.2215 or Lelliottia_amnigena_S20_bc20__testmultiplegenomes.RAST.CDS.3625 or Lelliottia_amnigena_S20_bc20__testmultiplegenomes.RAST.CDS.2203 or Lelliottia_amnigena_S20_bc20__testmultiplegenomes.RAST.CDS.2211 or Lelliottia_amnigena_S20_bc20__testmultiplegenomes.RAST.CDS.2216 or Lelliottia_amnigena_S20_bc20__testmultiplegenomes.RAST.CDS.3624 or Lelliottia_amnigena_S20_bc20__testmultiplegenomes.RAST.CDS.3623 or Lelliottia_amnigena_S20_bc20__testmultiplegenomes.RAST.CDS.2207 or Lelliottia_amnigena_S20_bc20__testmultiplegenomes.RAST.CDS.2210).
- 5 proton + 3 Nicotinamide adenine dinucleotide phosphate - reduced + Nitrite -> 2 Water + 3 Nicotinamide adenine dinucleotide phosphate + Ammonium in the cytosol. Nitrite reductase (NADP) (EC 1.7.1.4), encoded by (Lelliottia_amnigena_S20_bc20__testmultiplegenomes.RAST.CDS.3626 or Lelliottia_amnigena_S20_bc20__testmultiplegenomes.RAST.CDS.3627) or (Lelliottia_amnigena_S20_bc20__testmultiplegenomes.RAST.CDS.2206 or Lelliottia_amnigena_S20_bc20__testmultiplegenomes.RAST.CDS.2205 or Lelliottia_amnigena_S20_bc20__testmultiplegenomes.RAST.CDS.3620 or Lelliottia_amnigena_S20_bc20__testmultiplegenomes.RAST.CDS.3622 or Lelliottia_amnigena_S20_bc20__testmultiplegenomes.RAST.CDS.2212 or Lelliottia_amnigena_S20_bc20__testmultiplegenomes.RAST.CDS.3621 or Lelliottia_amnigena_S20_bc20__testmultiplegenomes.RAST.CDS.2209 or Lelliottia_amnigena_S20_bc20__testmultiplegenomes.RAST.CDS.2214 or Lelliottia_amnigena_S20_bc20__testmultiplegenomes.RAST.CDS.2213 or Lelliottia_amnigena_S20_bc20__testmultiplegenomes.RAST.CDS.2208 or Lelliottia_amnigena_S20_bc20__testmultiplegenomes.RAST.CDS.2203 or Lelliottia_amnigena_S20_bc20__testmultiplegenomes.RAST.CDS.3625 or Lelliottia_amnigena_S20_bc20__testmultiplegenomes.RAST.CDS.2215 or Lelliottia_amnigena_S20_bc20__testmultiplegenomes.RAST.CDS.2210 or Lelliottia_amnigena_S20_bc20__testmultiplegenomes.RAST.CDS.2207 or Lelliottia_amnigena_S20_bc20__testmultiplegenomes.RAST.CDS.3623 or Lelliottia_amnigena_S20_bc20__testmultiplegenomes.RAST.CDS.3624 or Lelliottia_amnigena_S20_bc20__testmultiplegenomes.RAST.CDS.2216 or Lelliottia_amnigena_S20_bc20__testmultiplegenomes.RAST.CDS.2211).
- ATP + Diphosphate -> ADP + triphosphate(5-) in the cytosol. polyphosphate kinase, encoded by Lelliottia_amnigena_S20_bc20__testmultiplegenomes.RAST.CDS.917 or Lelliottia_amnigena_S20_bc20__testmultiplegenomes.RAST.CDS.920 or Lelliottia_amnigena_S20_bc20__testmultiplegenomes.RAST.CDS.919 or Lelliottia_amnigena_S20_bc20__testmultiplegenomes.RAST.CDS.918.
- ATP + hydrogenphosphate <-> ADP + Diphosphate in the cytosol. polyphosphate kinase, encoded by Lelliottia_amnigena_S20_bc20__testmultiplegenomes.RAST.CDS.918 or Lelliottia_amnigena_S20_bc20__testmultiplegenomes.RAST.CDS.919 or Lelliottia_amnigena_S20_bc20__testmultiplegenomes.RAST.CDS.920 or Lelliottia_amnigena_S20_bc20__testmultiplegenomes.RAST.CDS.917.
- Dimethyl sulfoxide + Menaquinol 8 -> Dimethyl sulfide + Water + Menaquinone 8 in the cytosol. Dimethyl sulfoxide reductase (Menaquinol 8), encoded by (Lelliottia_amnigena_S20_bc20__testmultiplegenomes.RAST.CDS.7631 or Lelliottia_amnigena_S20_bc20__testmultiplegenomes.RAST.CDS.7630) or (Lelliottia_amnigena_S20_bc20__testmultiplegenomes.RAST.CDS.7627 or Lelliottia_amnigena_S20_bc20__testmultiplegenomes.RAST.CDS.7628) or Lelliottia_amnigena_S20_bc20__testmultiplegenomes.RAST.CDS.7629.
- proton + Menaquinone 8 + Nicotinamide adenine dinucleotide - reduced -> Menaquinol 8 + Nicotinamide adenine dinucleotide in the cytosol. NADH dehydrogenase (menaquinone-8 & 0 protons), encoded by Lelliottia_amnigena_S20_bc20__testmultiplegenomes.RAST.CDS.5932 or Lelliottia_amnigena_S20_bc20__testmultiplegenomes.RAST.CDS.7237 or Lelliottia_amnigena_S20_bc20__testmultiplegenomes.RAST.CDS.7235 or Lelliottia_amnigena_S20_bc20__testmultiplegenomes.RAST.CDS.7236.
- 2 proton [cytosol] + Menaquinol 8 [cytosol] + Nitrate [cytosol] -> Water [cytosol] + 2 proton [extracellular space] + Menaquinone 8 [cytosol] + Nitrite [cytosol]. Nitrate reductase (Menaquinol-8), encoded by ((Lelliottia_amnigena_S20_bc20__testmultiplegenomes.RAST.CDS.5877 or Lelliottia_amnigena_S20_bc20__testmultiplegenomes.RAST.CDS.5876 or Lelliottia_amnigena_S20_bc20__testmultiplegenomes.RAST.CDS.5874 or Lelliottia_amnigena_S20_bc20__testmultiplegenomes.RAST.CDS.5875) and Lelliottia_amnigena_S20_bc20__testmultiplegenomes.RAST.CDS.5873 and (Lelliottia_amnigena_S20_bc20__testmultiplegenomes.RAST.CDS.5883 or Lelliottia_amnigena_S20_bc20__testmultiplegenomes.RAST.CDS.5879 or Lelliottia_amnigena_S20_bc20__testmultiplegenomes.RAST.CDS.5878 or Lelliottia_amnigena_S20_bc20__testmultiplegenomes.RAST.CDS.5881 or Lelliottia_amnigena_S20_bc20__testmultiplegenomes.RAST.CDS.5882 or Lelliottia_amnigena_S20_bc20__testmultiplegenomes.RAST.CDS.5880) and (Lelliottia_amnigena_S20_bc20__testmultiplegenomes.RAST.CDS.5872 or Lelliottia_amnigena_S20_bc20__testmultiplegenomes.RAST.CDS.5870 or Lelliottia_amnigena_S20_bc20__testmultiplegenomes.RAST.CDS.5871)) or (Lelliottia_amnigena_S20_bc20__testmultiplegenomes.RAST.CDS.2220 or Lelliottia_amnigena_S20_bc20__testmultiplegenomes.RAST.CDS.2222 or Lelliottia_amnigena_S20_bc20__testmultiplegenomes.RAST.CDS.2218 or Lelliottia_amnigena_S20_bc20__testmultiplegenomes.RAST.CDS.2219) or (Lelliottia_amnigena_S20_bc20__testmultiplegenomes.RAST.CDS.3625 or Lelliottia_amnigena_S20_bc20__testmultiplegenomes.RAST.CDS.2203 or Lelliottia_amnigena_S20_bc20__testmultiplegenomes.RAST.CDS.2215 or Lelliottia_amnigena_S20_bc20__testmultiplegenomes.RAST.CDS.3624 or Lelliottia_amnigena_S20_bc20__testmultiplegenomes.RAST.CDS.3623 or Lelliottia_amnigena_S20_bc20__testmultiplegenomes.RAST.CDS.2210 or Lelliottia_amnigena_S20_bc20__testmultiplegenomes.RAST.CDS.2207 or Lelliottia_amnigena_S20_bc20__testmultiplegenomes.RAST.CDS.2216 or Lelliottia_amnigena_S20_bc20__testmultiplegenomes.RAST.CDS.2211 or Lelliottia_amnigena_S20_bc20__testmultiplegenomes.RAST.CDS.2206 or Lelliottia_amnigena_S20_bc20__testmultiplegenomes.RAST.CDS.2209 or Lelliottia_amnigena_S20_bc20__testmultiplegenomes.RAST.CDS.3621 or Lelliottia_amnigena_S20_bc20__testmultiplegenomes.RAST.CDS.2212 or Lelliottia_amnigena_S20_bc20__testmultiplegenomes.RAST.CDS.3622 or Lelliottia_amnigena_S20_bc20__testmultiplegenomes.RAST.CDS.2205 or Lelliottia_amnigena_S20_bc20__testmultiplegenomes.RAST.CDS.3620 or Lelliottia_amnigena_S20_bc20__testmultiplegenomes.RAST.CDS.2208 or Lelliottia_amnigena_S20_bc20__testmultiplegenomes.RAST.CDS.2213 or Lelliottia_amnigena_S20_bc20__testmultiplegenomes.RAST.CDS.2214).
- 2-Demethylmenaquinol 8 + Dimethyl sulfoxide -> 2-Demethylmenaquinone 8 + Dimethyl sulfide + Water in the cytosol. Dimethyl sulfoxide reductase (Demethylmenaquinol 8), encoded by (Lelliottia_amnigena_S20_bc20__testmultiplegenomes.RAST.CDS.7631 or Lelliottia_amnigena_S20_bc20__testmultiplegenomes.RAST.CDS.7630) or (Lelliottia_amnigena_S20_bc20__testmultiplegenomes.RAST.CDS.7627 or Lelliottia_amnigena_S20_bc20__testmultiplegenomes.RAST.CDS.7628) or Lelliottia_amnigena_S20_bc20__testmultiplegenomes.RAST.CDS.7629.
- 2-Demethylmenaquinone 8 + proton + Nicotinamide adenine dinucleotide - reduced -> 2-Demethylmenaquinol 8 + Nicotinamide adenine dinucleotide in the cytosol. NADH dehydrogenase (demethylmenaquinone-8 & 0 protons), encoded by Lelliottia_amnigena_S20_bc20__testmultiplegenomes.RAST.CDS.7236 or Lelliottia_amnigena_S20_bc20__testmultiplegenomes.RAST.CDS.7235 or Lelliottia_amnigena_S20_bc20__testmultiplegenomes.RAST.CDS.7237 or Lelliottia_amnigena_S20_bc20__testmultiplegenomes.RAST.CDS.5932.
- 2-Demethylmenaquinol 8 + proton + Trimethylamine N-oxide -> 2-Demethylmenaquinone 8 + Water + trimethylamine in the cytosol. Trimethylamine N-oxide reductase (demethylmenaquinol 8), encoded by (Lelliottia_amnigena_S20_bc20__testmultiplegenomes.RAST.CDS.7631 or Lelliottia_amnigena_S20_bc20__testmultiplegenomes.RAST.CDS.7630) or (Lelliottia_amnigena_S20_bc20__testmultiplegenomes.RAST.CDS.7628 or Lelliottia_amnigena_S20_bc20__testmultiplegenomes.RAST.CDS.7627) or Lelliottia_amnigena_S20_bc20__testmultiplegenomes.RAST.CDS.7629.

Genes: Lelliottia_amnigena_S20_bc20__testmultiplegenomes.RAST.CDS.7331, Lelliottia_amnigena_S20_bc20__testmultiplegenomes.RAST.CDS.7330, Lelliottia_amnigena_S20_bc20__testmultiplegenomes.RAST.CDS.4248, Lelliottia_amnigena_S20_bc20__testmultiplegenomes.RAST.CDS.4247, Lelliottia_amnigena_S20_bc20__testmultiplegenomes.RAST.CDS.4252, Lelliottia_amnigena_S20_bc20__testmultiplegenomes.RAST.CDS.4249, Lelliottia_amnigena_S20_bc20__testmultiplegenomes.RAST.CDS.4251, Lelliottia_amnigena_S20_bc20__testmultiplegenomes.RAST.CDS.4245, Lelliottia_amnigena_S20_bc20__testmultiplegenomes.RAST.CDS.4253, Lelliottia_amnigena_S20_bc20__testmultiplegenomes.RAST.CDS.4250, Lelliottia_amnigena_S20_bc20__testmultiplegenomes.RAST.CDS.4246, Lelliottia_amnigena_S20_bc20__testmultiplegenomes.RAST.CDS.7631, Lelliottia_amnigena_S20_bc20__testmultiplegenomes.RAST.CDS.7630, Lelliottia_amnigena_S20_bc20__testmultiplegenomes.RAST.CDS.7627, Lelliottia_amnigena_S20_bc20__testmultiplegenomes.RAST.CDS.7628, Lelliottia_amnigena_S20_bc20__testmultiplegenomes.RAST.CDS.7629, Lelliottia_amnigena_S20_bc20__testmultiplegenomes.RAST.CDS.8287, Lelliottia_amnigena_S20_bc20__testmultiplegenomes.RAST.CDS.4177, Lelliottia_amnigena_S20_bc20__testmultiplegenomes.RAST.CDS.4830, Lelliottia_amnigena_S20_bc20__testmultiplegenomes.RAST.CDS.6912, Lelliottia_amnigena_S20_bc20__testmultiplegenomes.RAST.CDS.6914, Lelliottia_amnigena_S20_bc20__testmultiplegenomes.RAST.CDS.6911, Lelliottia_amnigena_S20_bc20__testmultiplegenomes.RAST.CDS.6915, Lelliottia_amnigena_S20_bc20__testmultiplegenomes.RAST.CDS.4832, Lelliottia_amnigena_S20_bc20__testmultiplegenomes.RAST.CDS.4831, Lelliottia_amnigena_S20_bc20__testmultiplegenomes.RAST.CDS.6913, Lelliottia_amnigena_S20_bc20__testmultiplegenomes.RAST.CDS.6924, Lelliottia_amnigena_S20_bc20__testmultiplegenomes.RAST.CDS.6927, Lelliottia_amnigena_S20_bc20__testmultiplegenomes.RAST.CDS.6922, Lelliottia_amnigena_S20_bc20__testmultiplegenomes.RAST.CDS.6925, Lelliottia_amnigena_S20_bc20__testmultiplegenomes.RAST.CDS.4175, Lelliottia_amnigena_S20_bc20__testmultiplegenomes.RAST.CDS.6926, Lelliottia_amnigena_S20_bc20__testmultiplegenomes.RAST.CDS.4176, Lelliottia_amnigena_S20_bc20__testmultiplegenomes.RAST.CDS.6921, Lelliottia_amnigena_S20_bc20__testmultiplegenomes.RAST.CDS.6920, Lelliottia_amnigena_S20_bc20__testmultiplegenomes.RAST.CDS.6923, Lelliottia_amnigena_S20_bc20__testmultiplegenomes.RAST.CDS.5908, Lelliottia_amnigena_S20_bc20__testmultiplegenomes.RAST.CDS.5919, Lelliottia_amnigena_S20_bc20__testmultiplegenomes.RAST.CDS.5910, Lelliottia_amnigena_S20_bc20__testmultiplegenomes.RAST.CDS.5913, Lelliottia_amnigena_S20_bc20__testmultiplegenomes.RAST.CDS.5916, Lelliottia_amnigena_S20_bc20__testmultiplegenomes.RAST.CDS.5917, Lelliottia_amnigena_S20_bc20__testmultiplegenomes.RAST.CDS.5915, Lelliottia_amnigena_S20_bc20__testmultiplegenomes.RAST.CDS.5914, Lelliottia_amnigena_S20_bc20__testmultiplegenomes.RAST.CDS.5920, Lelliottia_amnigena_S20_bc20__testmultiplegenomes.RAST.CDS.6919, Lelliottia_amnigena_S20_bc20__testmultiplegenomes.RAST.CDS.5922, Lelliottia_amnigena_S20_bc20__testmultiplegenomes.RAST.CDS.5923, Lelliottia_amnigena_S20_bc20__testmultiplegenomes.RAST.CDS.5921, Lelliottia_amnigena_S20_bc20__testmultiplegenomes.RAST.CDS.6918, Lelliottia_amnigena_S20_bc20__testmultiplegenomes.RAST.CDS.4178, Lelliottia_amnigena_S20_bc20__testmultiplegenomes.RAST.CDS.6917, Lelliottia_amnigena_S20_bc20__testmultiplegenomes.RAST.CDS.6916, Lelliottia_amnigena_S20_bc20__testmultiplegenomes.RAST.CDS.5924, Lelliottia_amnigena_S20_bc20__testmultiplegenomes.RAST.CDS.5925, Lelliottia_amnigena_S20_bc20__testmultiplegenomes.RAST.CDS.7564, Lelliottia_amnigena_S20_bc20__testmultiplegenomes.RAST.CDS.7565, Lelliottia_amnigena_S20_bc20__testmultiplegenomes.RAST.CDS.3958, Lelliottia_amnigena_S20_bc20__testmultiplegenomes.RAST.CDS.3959, Lelliottia_amnigena_S20_bc20__testmultiplegenomes.RAST.CDS.4126, Lelliottia_amnigena_S20_bc20__testmultiplegenomes.RAST.CDS.2559, Lelliottia_amnigena_S20_bc20__testmultiplegenomes.RAST.CDS.2564, Lelliottia_amnigena_S20_bc20__testmultiplegenomes.RAST.CDS.2558, Lelliottia_amnigena_S20_bc20__testmultiplegenomes.RAST.CDS.2563, Lelliottia_amnigena_S20_bc20__testmultiplegenomes.RAST.CDS.2560, Lelliottia_amnigena_S20_bc20__testmultiplegenomes.RAST.CDS.2561, Lelliottia_amnigena_S20_bc20__testmultiplegenomes.RAST.CDS.2562, Lelliottia_amnigena_S20_bc20__testmultiplegenomes.RAST.CDS.2556, Lelliottia_amnigena_S20_bc20__testmultiplegenomes.RAST.CDS.2557, Lelliottia_amnigena_S20_bc20__testmultiplegenomes.RAST.CDS.2565, Lelliottia_amnigena_S20_bc20__testmultiplegenomes.RAST.CDS.8039, Lelliottia_amnigena_S20_bc20__testmultiplegenomes.RAST.CDS.8041, Lelliottia_amnigena_S20_bc20__testmultiplegenomes.RAST.CDS.8038, Lelliottia_amnigena_S20_bc20__testmultiplegenomes.RAST.CDS.839, Lelliottia_amnigena_S20_bc20__testmultiplegenomes.RAST.CDS.8042, Lelliottia_amnigena_S20_bc20__testmultiplegenomes.RAST.CDS.836, Lelliottia_amnigena_S20_bc20__testmultiplegenomes.RAST.CDS.838, Lelliottia_amnigena_S20_bc20__testmultiplegenomes.RAST.CDS.837, Lelliottia_amnigena_S20_bc20__testmultiplegenomes.RAST.CDS.8040, Lelliottia_amnigena_S20_bc20__testmultiplegenomes.RAST.CDS.2570, Lelliottia_amnigena_S20_bc20__testmultiplegenomes.RAST.CDS.2574, Lelliottia_amnigena_S20_bc20__testmultiplegenomes.RAST.CDS.2555, Lelliottia_amnigena_S20_bc20__testmultiplegenomes.RAST.CDS.2575, Lelliottia_amnigena_S20_bc20__testmultiplegenomes.RAST.CDS.2576, Lelliottia_amnigena_S20_bc20__testmultiplegenomes.RAST.CDS.5932, Lelliottia_amnigena_S20_bc20__testmultiplegenomes.RAST.CDS.7237, Lelliottia_amnigena_S20_bc20__testmultiplegenomes.RAST.CDS.7235, Lelliottia_amnigena_S20_bc20__testmultiplegenomes.RAST.CDS.7236, Lelliottia_amnigena_S20_bc20__testmultiplegenomes.RAST.CDS.4797, Lelliottia_amnigena_S20_bc20__testmultiplegenomes.RAST.CDS.5788, Lelliottia_amnigena_S20_bc20__testmultiplegenomes.RAST.CDS.5787, Lelliottia_amnigena_S20_bc20__testmultiplegenomes.RAST.CDS.1178, Lelliottia_amnigena_S20_bc20__testmultiplegenomes.RAST.CDS.1179, Lelliottia_amnigena_S20_bc20__testmultiplegenomes.RAST.CDS.1181, Lelliottia_amnigena_S20_bc20__testmultiplegenomes.RAST.CDS.1177, Lelliottia_amnigena_S20_bc20__testmultiplegenomes.RAST.CDS.1180, Lelliottia_amnigena_S20_bc20__testmultiplegenomes.RAST.CDS.1182, Lelliottia_amnigena_S20_bc20__testmultiplegenomes.RAST.CDS.1183, Lelliottia_amnigena_S20_bc20__testmultiplegenomes.RAST.CDS.1191, Lelliottia_amnigena_S20_bc20__testmultiplegenomes.RAST.CDS.1196, Lelliottia_amnigena_S20_bc20__testmultiplegenomes.RAST.CDS.1192, Lelliottia_amnigena_S20_bc20__testmultiplegenomes.RAST.CDS.1188, Lelliottia_amnigena_S20_bc20__testmultiplegenomes.RAST.CDS.1186, Lelliottia_amnigena_S20_bc20__testmultiplegenomes.RAST.CDS.1187, Lelliottia_amnigena_S20_bc20__testmultiplegenomes.RAST.CDS.1176, Lelliottia_amnigena_S20_bc20__testmultiplegenomes.RAST.CDS.1195, Lelliottia_amnigena_S20_bc20__testmultiplegenomes.RAST.CDS.1185, Lelliottia_amnigena_S20_bc20__testmultiplegenomes.RAST.CDS.1184, Lelliottia_amnigena_S20_bc20__testmultiplegenomes.RAST.CDS.1189, Lelliottia_amnigena_S20_bc20__testmultiplegenomes.RAST.CDS.1190, Lelliottia_amnigena_S20_bc20__testmultiplegenomes.RAST.CDS.1175, Lelliottia_amnigena_S20_bc20__testmultiplegenomes.RAST.CDS.1193, Lelliottia_amnigena_S20_bc20__testmultiplegenomes.RAST.CDS.1194, Lelliottia_amnigena_S20_bc20__testmultiplegenomes.RAST.CDS.5877, Lelliottia_amnigena_S20_bc20__testmultiplegenomes.RAST.CDS.5876, Lelliottia_amnigena_S20_bc20__testmultiplegenomes.RAST.CDS.5875, Lelliottia_amnigena_S20_bc20__testmultiplegenomes.RAST.CDS.5874, Lelliottia_amnigena_S20_bc20__testmultiplegenomes.RAST.CDS.5873, Lelliottia_amnigena_S20_bc20__testmultiplegenomes.RAST.CDS.5878, Lelliottia_amnigena_S20_bc20__testmultiplegenomes.RAST.CDS.5883, Lelliottia_amnigena_S20_bc20__testmultiplegenomes.RAST.CDS.5879, Lelliottia_amnigena_S20_bc20__testmultiplegenomes.RAST.CDS.5880, Lelliottia_amnigena_S20_bc20__testmultiplegenomes.RAST.CDS.5881, Lelliottia_amnigena_S20_bc20__testmultiplegenomes.RAST.CDS.5882, Lelliottia_amnigena_S20_bc20__testmultiplegenomes.RAST.CDS.5872, Lelliottia_amnigena_S20_bc20__testmultiplegenomes.RAST.CDS.5870, Lelliottia_amnigena_S20_bc20__testmultiplegenomes.RAST.CDS.5871, Lelliottia_amnigena_S20_bc20__testmultiplegenomes.RAST.CDS.2222, Lelliottia_amnigena_S20_bc20__testmultiplegenomes.RAST.CDS.2218, Lelliottia_amnigena_S20_bc20__testmultiplegenomes.RAST.CDS.2219, Lelliottia_amnigena_S20_bc20__testmultiplegenomes.RAST.CDS.2220, Lelliottia_amnigena_S20_bc20__testmultiplegenomes.RAST.CDS.3625, Lelliottia_amnigena_S20_bc20__testmultiplegenomes.RAST.CDS.2203, Lelliottia_amnigena_S20_bc20__testmultiplegenomes.RAST.CDS.2215, Lelliottia_amnigena_S20_bc20__testmultiplegenomes.RAST.CDS.3624, Lelliottia_amnigena_S20_bc20__testmultiplegenomes.RAST.CDS.3623, Lelliottia_amnigena_S20_bc20__testmultiplegenomes.RAST.CDS.2210, Lelliottia_amnigena_S20_bc20__testmultiplegenomes.RAST.CDS.2207, Lelliottia_amnigena_S20_bc20__testmultiplegenomes.RAST.CDS.2216, Lelliottia_amnigena_S20_bc20__testmultiplegenomes.RAST.CDS.2211, Lelliottia_amnigena_S20_bc20__testmultiplegenomes.RAST.CDS.2206, Lelliottia_amnigena_S20_bc20__testmultiplegenomes.RAST.CDS.2209, Lelliottia_amnigena_S20_bc20__testmultiplegenomes.RAST.CDS.3621, Lelliottia_amnigena_S20_bc20__testmultiplegenomes.RAST.CDS.2212, Lelliottia_amnigena_S20_bc20__testmultiplegenomes.RAST.CDS.3622, Lelliottia_amnigena_S20_bc20__testmultiplegenomes.RAST.CDS.2205, Lelliottia_amnigena_S20_bc20__testmultiplegenomes.RAST.CDS.3620, Lelliottia_amnigena_S20_bc20__testmultiplegenomes.RAST.CDS.2208, Lelliottia_amnigena_S20_bc20__testmultiplegenomes.RAST.CDS.2213, Lelliottia_amnigena_S20_bc20__testmultiplegenomes.RAST.CDS.2214, Lelliottia_amnigena_S20_bc20__testmultiplegenomes.RAST.CDS.3626, Lelliottia_amnigena_S20_bc20__testmultiplegenomes.RAST.CDS.3627, Lelliottia_amnigena_S20_bc20__testmultiplegenomes.RAST.CDS.917, Lelliottia_amnigena_S20_bc20__testmultiplegenomes.RAST.CDS.920, Lelliottia_amnigena_S20_bc20__testmultiplegenomes.RAST.CDS.919, Lelliottia_amnigena_S20_bc20__testmultiplegenomes.RAST.CDS.918